Glycolysis in Ignisphaera aggregans DSM 17230

Class: Carbohydrate degradation. Proteins placed by automatic annotation (unreviewed entries).

Sub-pathway: D-glyceraldehyde 3-phosphate from glycerone phosphate
Step 1 of 1: triose-phosphate isomerase (EC 5.3.1.1). Genes: tpiA (Igag_0117, E0SPU7)
  D-glyceraldehyde 3-phosphate = dihydroxyacetone phosphate [RHEA:18585]

Sub-pathway: pyruvate from D-glyceraldehyde 3-phosphate
Step 4 of 5: phosphopyruvate hydratase (EC 4.2.1.11). Genes: eno (Igag_1181, E0SP60)
  (2R)-2-phosphoglycerate = phosphoenolpyruvate + H2O [RHEA:10164]
Step 5 of 5: pyruvate kinase (EC 2.7.1.40). Genes: Igag_1446 (E0SQJ2)
  pyruvate + ATP = phosphoenolpyruvate + ADP + H(+) [RHEA:18157]
